ZNF397: predicted functional interactions
Reactome functional interaction network. Organism: Homo sapiens.

- ZNF397 has a predicted functional interaction (classifier score) with ARID2 (0.91), GLI4 (0.97), GZF1 (0.90), HOXA6 (0.90), HOXD1 (0.90), KLF17 (0.89), KLF3 (0.93), OVOL3 (0.89), SCRT1 (0.89), SP2 (0.88), ZBTB21 (0.91), ZBTB24 (0.95), ZBTB48 (0.89), ZFP1 (0.94), ZFP14 (0.89), ZFP2 (0.89), ZFP3 (0.89), ZFP57 (0.92), ZFP62 (0.89), ZFP69B (0.89), ZFP82 (0.89), ZIM3 (0.89), ZKSCAN1 (0.97), ZKSCAN3 (0.91), ZKSCAN4 (0.97), ZKSCAN8 (0.98), ZMYM2 (0.92), ZNF10 (0.89), ZNF100 (0.88), ZNF114 (0.89), ZNF12 (0.92), ZNF124 (0.89), ZNF14 (0.92), ZNF140 (0.89), ZNF155 (0.89), ZNF165 (0.89), ZNF169 (0.94), ZNF174 (0.94), ZNF18 (0.89), ZNF180 (0.89), ZNF182 (0.89), ZNF19 (0.89), ZNF197 (0.97), ZNF20 (0.91), ZNF202 (0.90), ZNF211 (0.89), ZNF213 (0.97), ZNF215 (0.89), ZNF217 (0.88), ZNF22 (0.89), ZNF223 (0.89), ZNF225 (0.88), ZNF227 (0.88), ZNF23 (0.89), ZNF232 (0.97), ZNF234 (0.89), ZNF239 (0.89), ZNF24 (0.94), ZNF248 (0.91), ZNF25 (0.92), ZNF251 (0.90), ZNF253 (0.88), ZNF26 (0.96), ZNF260 (0.89), ZNF263 (0.97), ZNF266 (0.89), ZNF273 (0.91), ZNF275 (0.88), ZNF28 (0.93), ZNF283 (0.88), ZNF287 (0.91), ZNF302 (0.88), ZNF317 (0.89), ZNF32 (0.89), ZNF320 (0.91), ZNF322 (0.90), ZNF329 (0.89), ZNF337 (0.90), ZNF33A (0.92), ZNF33B (0.96), ZNF341 (0.89), ZNF343 (0.90), ZNF347 (0.89), ZNF35 (0.89), ZNF354A (0.93), ZNF354B (0.89), ZNF37A (0.93), ZNF382 (0.92), ZNF383 (0.90), ZNF391 (0.89), ZNF394 (0.97), ZNF396 (0.94), ZNF398 (0.89), ZNF404 (0.89), ZNF410 (0.96), ZNF417 (0.88), ZNF418 (0.89), ZNF420 (0.88), ZNF425 (0.89), ZNF426 (0.89), ZNF433 (0.89), ZNF436 (0.89), ZNF439 (0.89), ZNF440 (0.91), ZNF444 (0.98), ZNF445 (0.90), ZNF446 (0.97), ZNF449 (0.91), ZNF460 (0.89), ZNF467 (0.93), ZNF483 (0.96), ZNF484 (0.88), ZNF486 (0.88), ZNF490 (0.89), ZNF491 (0.88), ZNF496 (0.97), ZNF497 (0.88), ZNF500 (0.97), ZNF501 (0.88), ZNF502 (0.89), ZNF528 (0.90), ZNF534 (0.89), ZNF546 (0.90), ZNF550 (0.90), ZNF554 (0.89), ZNF555 (0.90), ZNF557 (0.88), ZNF558 (0.91), ZNF559 (0.88), ZNF564 (0.88), ZNF567 (0.89), ZNF569 (0.89), ZNF571 (0.89), ZNF581 (0.89), ZNF585A (0.90), ZNF587 (0.91), ZNF599 (0.89), ZNF605 (0.90), ZNF613 (0.88), ZNF614 (0.89), ZNF615 (0.89), ZNF616 (0.92), ZNF621 (0.89), ZNF623 (0.89), ZNF628 (0.89), ZNF641 (0.90), ZNF646 (0.88), ZNF649 (0.89), ZNF664 (0.88), ZNF665 (0.89).
- ZNF397 has a predicted functional interaction (classifier score) with ZNF670 (0.89), ZNF671 (0.88), ZNF674 (0.92), ZNF679 (0.89), ZNF682 (0.88), ZNF69 (0.89), ZNF701 (0.89), ZNF707 (0.91), ZNF708 (0.88), ZNF711 (0.89), ZNF713 (0.88), ZNF726 (0.89), ZNF76 (0.89), ZNF765 (0.89), ZNF768 (0.88), ZNF778 (0.91), ZNF780B (0.89), ZNF782 (0.89), ZNF785 (0.90), ZNF79 (0.88), ZNF808 (0.91), ZNF83 (0.89), ZNF835 (0.89), ZNF84 (0.88), ZNF846 (0.89), ZNF85 (0.88), ZNF92 (0.88), ZSCAN12 (0.91), ZSCAN16 (0.89), ZSCAN2 (0.89), ZSCAN20 (0.96), ZSCAN21 (0.94), ZSCAN22 (0.97), ZSCAN23 (0.89), ZSCAN25 (0.89), ZSCAN26 (0.88), ZSCAN29 (0.97), ZSCAN30 (0.94), ZSCAN31 (0.94), ZSCAN32 (0.97), ZSCAN4 (0.91), ZSCAN5A (0.89), ZSCAN5B (0.89), ZSCAN9 (0.90), ZXDA (0.89), ZXDB (0.91).